Organism: Maribacter luteus. Proteins placed by automatic annotation (unreviewed entries).

Sub-pathway: L-tryptophan from chorismate
Step 2 of 5: anthranilate phosphoribosyltransferase (EC 2.4.2.18). Genes: trpD (GJ691_13880, A0A6I2MQZ2)
  N-(5-phospho-beta-D-ribosyl)anthranilate + diphosphate = 5-phospho-alpha-D-ribose 1-diphosphate + anthranilate [RHEA:11768]
Step 3 of 5: phosphoribosylanthranilate isomerase (EC 5.3.1.24). Genes: trpF (GJ691_13870, A0A6I2MQZ7)
  N-(5-phospho-beta-D-ribosyl)anthranilate = 1-(2-carboxyphenylamino)-1-deoxy-D-ribulose 5-phosphate [RHEA:21540]
Step 4 of 5: indole-3-glycerol-phosphate synthase (EC 4.1.1.48). Genes: trpC (GJ691_13875, A0A6I2MNE2)
  1-(2-carboxyphenylamino)-1-deoxy-D-ribulose 5-phosphate + H(+) = (1S,2R)-1-C-(indol-3-yl)glycerol 3-phosphate + CO2 + H2O [RHEA:23476]
Step 5 of 5: tryptophan synthase (EC 4.2.1.20). Genes: trpB (GJ691_15980, A0A6I2MP83), trpA (GJ691_13860, A0A6I2MRT0), trpB (GJ691_13865, A0A6I2MUS7)
  (1S,2R)-1-C-(indol-3-yl)glycerol 3-phosphate + L-serine = D-glyceraldehyde 3-phosphate + L-tryptophan + H2O [RHEA:10532]

Pathway: L-tryptophan biosynthesis (amino-acid biosynthesis) in Maribacter luteus.
